Organism: Polysphondylium violaceum. Proteins placed by automatic annotation (unreviewed entries).

Other members. Genes: CYY_008865 (A0A8J4PPT2)

Pathway: dimethylallyl diphosphate biosynthesis (isoprenoid biosynthesis) in Polysphondylium violaceum.
